One subsystem of EMBL GEMs Halomonas aestuarii Hb3, a genome-scale metabolic model of Halomonas aestuarii Hb3: 11 reactions and 9 genes.
The model file names no subsystems; reactions are grouped by the subsystem or pathway that their identifiers have in BiGG, VMH, KEGG or MetaCyc, so a group may be only a fragment of its pathway.

1. Glucose 6-phosphate dehydrogenase, EC 1.1.1.49
   D-Glucose 6-phosphate + NADP+ ⇌ 6-phospho-D-glucono-1,5-lactone + H+ + NADPH  (cytosol)
   Genes: WP_071942155.1

2. 6-phosphogluconolactonase, EC 3.1.1.31
   6-phospho-D-glucono-1,5-lactone + H2O → 6-Phospho-D-gluconate + H+  (cytosol)
   Genes: WP_071942154.1

3. 6-phosphogluconate dehydratase, EC 4.2.1.12
   6-Phospho-D-gluconate → 2-Dehydro-3-deoxy-D-gluconate 6-phosphate + H2O  (cytosol)
   Genes: WP_071942149.1

4. 2-dehydro-3-deoxy-phosphogluconate aldolase, EC 4.1.2.55
   2-Dehydro-3-deoxy-D-gluconate 6-phosphate → Glyceraldehyde 3-phosphate + Pyruvate  (cytosol)
   Genes: WP_071942153.1

5. Transaldolase, EC 2.2.1.2
   Glyceraldehyde 3-phosphate + Sedoheptulose 7-phosphate ⇌ D-Erythrose 4-phosphate + D-Fructose 6-phosphate  (cytosol)
   Genes: WP_071945406.1

6. Transketolase, EC 2.2.1.1
   D-Erythrose 4-phosphate + D-Xylulose 5-phosphate ⇌ D-Fructose 6-phosphate + Glyceraldehyde 3-phosphate  (cytosol)
   Genes: WP_071942858.1

7. Transketolase, EC 2.2.1.1
   Alpha-D-Ribose 5-phosphate + D-Xylulose 5-phosphate ⇌ Glyceraldehyde 3-phosphate + Sedoheptulose 7-phosphate  (cytosol)
   Genes: WP_071942858.1

8. Glucose 6 phosphate isomerase, EC 5.3.1.9
   D-Glucose 6-phosphate ⇌ Beta D glucose 6 phosphate  (cytosol)
   Genes: WP_071943591.1

9. Beta-D-Glucose-6-phosphate NADP+ 1-oxoreductase, EC 1.1.1.49
   NADP+ + Beta D glucose 6 phosphate → 6-phospho-D-glucono-1,5-lactone + H+ + NADPH  (cytosol)
   Genes: WP_071942155.1

10. Ribose-5-phosphate isomerase, EC 5.3.1.6
   Alpha-D-Ribose 5-phosphate ⇌ D-Ribulose 5-phosphate  (cytosol)
   Genes: WP_071943434.1

11. Ribulose 5-phosphate 3-epimerase, EC 5.1.3.1
   D-Ribulose 5-phosphate ⇌ D-Xylulose 5-phosphate  (cytosol)
   Genes: WP_071941980.1

Genes: WP_071942153.1, WP_071942149.1, WP_071942155.1, WP_071943591.1, WP_071942154.1, WP_071941980.1, WP_071943434.1, WP_071945406.1, WP_071942858.1

Subsystem: Pentose phosphate pathway